Purine biosynthesis in Aciduliprofundum boonei T469

Genome GCF_000025665.1 (Thermoplasmatota); 15 of 20 orthologous groups present.

- PurF, Glutamine phosphoribosylpyrophosphate amidotransferase (COG0034; EC 2.4.2.14): ABOO_RS07000 (WP_008084127.1, 479 aa)
- PurD, Phosphoribosylamine-glycine ligase (COG0151; EC 6.3.4.13): ABOO_RS05560 (WP_012997331.1, 442 aa)
- PurN, Folate-dependent phosphoribosylglycinamide formyltransferase (COG0299; EC 2.1.2.2): ABOO_RS08075 (WP_277422426.1, 216 aa)
- PurL1, Phosphoribosylformylglycinamidine (FGAM) synthase, synthetase domain (COG0046; EC 6.3.5.3): ABOO_RS04595 (WP_012997256.1, 768 aa)
- PurL2, Phosphoribosylformylglycinamidine (FGAM) synthase, glutamine amidotransferase domain (COG0047; EC 6.3.5.3): ABOO_RS04590 (WP_008086418.1, 253 aa)
- PurS, Phosphoribosylformylglycinamidine (FGAM) synthase, PurS subunit (COG1828; EC 6.3.5.3): ABOO_RS04600 (WP_008086373.1, 81 aa)
- PurM, Phosphoribosylaminoimidazole (AIR) synthetase (COG0150; EC 6.3.3.1): ABOO_RS05840 (WP_008085659.1, 324 aa)
- PurE, Phosphoribosylcarboxyaminoimidazole (NCAIR) mutase (COG0041; EC 5.4.99.18): ABOO_RS02455 (WP_008081919.1, 158 aa)
- PurC, Phosphoribosylaminoimidazole-succinocarboxamide (SAICAR) synthase (COG0152; EC 6.3.2.6): ABOO_RS02240 (WP_008082694.1, 298 aa)
- PurB, Adenylosuccinate lyase (COG0015; EC 4.3.2.2): ABOO_RS05870 (WP_008085629.1, 446 aa)
- PurH, Phosphoribosylaminoimidazolecarboxamide formyltransferase (AICAR transformylase) (COG0138; EC 2.1.2.3): ABOO_RS04270 (WP_008082663.1, 489 aa)
- PurA, Adenylosuccinate synthase (COG0104; EC 6.3.4.4): ABOO_RS02000 (WP_008082090.1, 398 aa)
- GuaB, IMP dehydrogenase/GMP reductase (COG0516; EC 1.1.1.205): ABOO_RS01655 (WP_008084330.1, 482 aa)
- GuaA1, GMP synthase, glutamine amidotransferase domain (COG0518; EC 6.3.5.2): ABOO_RS03035 (WP_008082348.1, 188 aa)
- GuaA2, GMP synthase, PP-ATPase domain/subunit (COG0519; EC 6.3.5.2): ABOO_RS02450 (WP_008082080.1, 312 aa)
Not found in this genome: PurT (COG0027), PurU (COG0788), PurK (COG0026), PurP (COG1759), PurO (COG3363)
